Organism: Solanum lycopersicum
Source: MapMan bin assignment (MapMan store resource 539)

Genes assigned to this bin (3):
- ARGOS (protein AUXIN-REGULATED GENE INVOLVED IN ORGAN SIZE)
- Solyc10g079690
- Solyc12g017530

MapMan bin: Phytohormone action > ethylene > perception and signal transduction > signal modulator (ARGOS)
Identifier: 11.5.2.4
Parent bin: Phytohormone action > ethylene > perception and signal transduction
